Dimethylallyl diphosphate biosynthesis in Anaerovibrio slackiae

Class: Isoprenoid biosynthesis. Proteins placed by automatic annotation (unreviewed entries).

Sub-pathway: dimethylallyl diphosphate from (2E)-4-hydroxy-3-methylbutenyl diphosphate
Step 1 of 1: 4-hydroxy-3-methylbut-2-enyl diphosphate reductase (EC 1.17.7.4). Genes: ispH (FYJ84_10390, A0A6I2UIK7)
  isopentenyl diphosphate + 2 oxidized [2Fe-2S]-[ferredoxin] + H2O = (2E)-4-hydroxy-3-methylbut-2-enyl diphosphate + 2 reduced [2Fe-2S]-[ferredoxin] + 2 H(+) [RHEA:24488]
  dimethylallyl diphosphate + 2 oxidized [2Fe-2S]-[ferredoxin] + H2O = (2E)-4-hydroxy-3-methylbut-2-enyl diphosphate + 2 reduced [2Fe-2S]-[ferredoxin] + 2 H(+) [RHEA:24825]
